Tryptophan metabolism in Risungbinella massiliensis GD1
Subsystem of AGORA2 Risungbinella massiliensis GD1, a genome-scale metabolic model of Risungbinella massiliensis GD1, version 2.01. It holds 13 reactions and 14 genes.

1. Acetyl Coenzyme A C-Acetyltransferase (ACACT1r), EC 2.3.1.9
   2 Acetyl-CoA ⇌ Acetoacetyl-CoA + Coenzyme A  (cytosol)
   Genes: (VJ09_RS00875 or VJ09_RS12055) or (VJ09_RS12055 or VJ09_RS00875)

2. anthranilate synthase (ANS), EC 4.1.3.27
   chorismate + L-glutamine → anthranilate + L-glutamate + proton + Pyruvate  (cytosol)
   Genes: VJ09_RS05290 and VJ09_RS05285

3. anthranilate phosphoribosyltransferase (ANPRT), EC 2.4.2.18
   anthranilate + 5-Phospho-alpha-D-ribose 1-diphosphate → Diphosphate + N-(5-Phospho-D-ribosyl)anthranilate  (cytosol)
   Genes: VJ09_RS05280

4. phosphoribosylanthranilate isomerase (PRAI), EC 5.3.1.24
   N-(5-Phospho-D-ribosyl)anthranilate ⇌ 1-(2-Carboxyphenylamino)-1-deoxy-D-ribulose 5-phosphate  (cytosol)
   Genes: VJ09_RS05270

5. indole-3-glycerol-phosphate synthase (IGPS), EC 4.1.1.48
   1-(2-Carboxyphenylamino)-1-deoxy-D-ribulose 5-phosphate + proton → C-(3-Indolyl)-glycerol 3-phosphate + Carbon dioxide + Water  (cytosol)
   Genes: VJ09_RS05275

6. tryptophan synthase (indoleglycerol phosphate) (TRPS1), EC 4.2.1.20
   C-(3-Indolyl)-glycerol 3-phosphate + L-serine → Glyceraldehyde 3-phosphate + Water + L-tryptophan  (cytosol)
   Genes: VJ09_RS05260 and (VJ09_RS03090 or VJ09_RS05265)

7. (1S,2R)-1-C-(indol-3-yl)glycerol 3-phosphate (TRPS3r), EC 4.2.1.20
   C-(3-Indolyl)-glycerol 3-phosphate ⇌ Glyceraldehyde 3-phosphate + Indole  (cytosol)
   Genes: (VJ09_RS05265 or VJ09_RS03090) and VJ09_RS05260

8. tryptophan synthase (indole) (TRPS2), EC 4.2.1.122, 4.2.1.20
   Indole + L-serine → Water + L-tryptophan  (cytosol)
   Genes: (VJ09_RS03090 or VJ09_RS05265) and VJ09_RS05260

9. Tryptophan 2-monooxygenase (L_TRPCOO), EC 1.13.12.3
   O2 + L-tryptophan → Carbon dioxide + Water + Indole-3-acetamide  (cytosol)
   Genes: VJ09_RS12075

10. L-Tryptophan:Oxygen 2, 3-Oxidoreductase (Decyclizing) (TRPO2), EC 1.13.11.11, 1.13.11.52
   O2 + L-tryptophan → N-formyl-L-kynurenine  (cytosol)
   Genes: VJ09_RS01515

11. N-Formyl-L-Kynurenine Amidohydrolase (FKYNH), EC 3.5.1.9
   N-formyl-L-kynurenine + Water → L-kynurenine + Formate + proton  (cytosol)
   Genes: VJ09_RS01505

12. anthranilate synthase 2 (ANS2), EC 4.1.3.27
   chorismate + Ammonium → anthranilate + Water + proton + Pyruvate  (cytosol)
   Genes: VJ09_RS05285 and VJ09_RS05290

13. 3-Hydroxy-L-Kynurenine Hydrolase (HKYNH), EC 3.7.1.3
   Water + 3-hydroxy-L-kynurenine → 3-hydroxyanthranilate + L-alanine  (cytosol)
   Genes: VJ09_RS01510